Selenocompound metabolism - Mycoplasma seminis
KEGG pathway mses00450
Organism: Mycoplasma seminis (Prokaryotes > Bacteria > Mycoplasmatota > Mycoplasma)
Derived from the reference map by orthology, which does not show that the pathway is active here.
Class: Metabolism > Metabolism of other amino acids

[Reactions]
- L-Selenocysteine => L-Alanine + Hydrogen selenide. L-Selenocysteine + Reduced acceptor <=> Hydrogen selenide + L-Alanine + Acceptor (R03599, EC 4.4.1.16). Catalysed by cysteine desulfurase / selenocysteine lyase: Q8852_02200.
- L-Selenomethionine => Selenomethionyl-tRNA(Met). ATP + L-Selenomethionine + tRNA(Met) <=> AMP + Diphosphate + Selenomethionyl-tRNA(Met) (R04773, EC 6.1.1.10). Catalysed by methionyl-tRNA synthetase: metG (Q8852_01585).
- Selenite => Hydrogen selenide. Hydrogen selenide + 3 NADP+ + 3 H2O <=> Selenite + 3 NADPH + 5 H+ (R03596, EC 1.8.1.9). Catalysed by thioredoxin reductase (NADPH): Q8852_00845.
- Methylselenic acid => Methaneselenol. 2 NADPH + 2 H+ + Methylselenic acid <=> 2 NADP+ + 2 H2O + Methaneselenol (R09372, EC 1.8.1.9). Catalysed by thioredoxin reductase (NADPH): Q8852_00845.
